One subsystem of EMBL GEMs Nocardia takedensis NBRC 100417, a genome-scale metabolic model of Nocardia takedensis NBRC 100417: 10 reactions and 10 genes.
The model file names no subsystems; reactions are grouped by the subsystem or pathway that their identifiers have in BiGG, VMH, KEGG or MetaCyc, so a group may be only a fragment of its pathway.

reaction | equation | compartment | EC | gene rule | PMID
Glucose 6-phosphate dehydrogenase | D-Glucose 6-phosphate + NADP+ <-> 6-phospho-D-glucono-1,5-lactone + H+ + NADPH | cytosol | 1.1.1.49 | WP_040708269.1 | -
6-phosphogluconolactonase | 6-phospho-D-glucono-1,5-lactone + H2O -> 6-Phospho-D-gluconate + H+ | cytosol | 3.1.1.31 | WP_040708270.1 | -
Phosphogluconate dehydrogenase | 6-Phospho-D-gluconate + NADP+ -> CO2 + NADPH + D-Ribulose 5-phosphate | cytosol | 1.1.1.44 | WP_040711164.1 or WP_040713888.1 | -
Ribulose 5-phosphate 3-epimerase | D-Ribulose 5-phosphate <-> D-Xylulose 5-phosphate | cytosol | 5.1.3.1 | WP_040708386.1 | -
Transketolase | Alpha-D-Ribose 5-phosphate + D-Xylulose 5-phosphate <-> Glyceraldehyde 3-phosphate + Sedoheptulose 7-phosphate | cytosol | 2.2.1.1 | WP_040708267.1 or (WP_040705512.1 and WP_051029084.1) | -
Transaldolase | Glyceraldehyde 3-phosphate + Sedoheptulose 7-phosphate <-> D-Erythrose 4-phosphate + D-Fructose 6-phosphate | cytosol | 2.2.1.2 | WP_040708268.1 | -
Sedoheptulose 1,7-bisphosphate D-glyceraldehyde-3-phosphate-lyase | Sedoheptulose 1,7-bisphosphate <-> Dihydroxyacetone phosphate + D-Erythrose 4-phosphate | cytosol | 4.1.2.13 | - | -
Transketolase | D-Erythrose 4-phosphate + D-Xylulose 5-phosphate <-> D-Fructose 6-phosphate + Glyceraldehyde 3-phosphate | cytosol | 2.2.1.1 | WP_040708267.1 or (WP_040705512.1 and WP_051029084.1) | -
Phosphofructokinase (s7p) | ATP + Sedoheptulose 7-phosphate -> ADP + H+ + Sedoheptulose 1,7-bisphosphate | cytosol | 2.7.1.11 | - | -
Ribose-5-phosphate isomerase | Alpha-D-Ribose 5-phosphate <-> D-Ribulose 5-phosphate | cytosol | 5.3.1.6 | WP_040705089.1 | -

Subsystem: Pentose phosphate pathway